One subsystem of AGORA2 Collinsella massiliensis An5, a genome-scale metabolic model of Collinsella massiliensis An5, version 2.01: 102 reactions and 14 genes.

reaction | equation | compartment | EC | gene rule | PMID
14-methyl-hexa-decanoyl-ACP[acyl-carrier-protein] transferase | 14-methyl-hexa-decanoyl-ACP + CoA <=> acyl carrier protein + fa12coa,Anteiso-C17:0 CoA Anteisoheptadecanoyl-CoA | cytosol | 2.3.1.180 | B5G02_RS09485 | -
2-methylbutanoyl-CoA[acyl-carrier-protein] transferase | 2-methylbutanoyl-CoA(4-) + acyl carrier protein <=> 2-methylbutanoyl-ACP,2-methylbutyryl-ACP + CoA | cytosol | 2.3.1.180 | B5G02_RS09485 | -
12-methyl-tetra-decanoyl-ACP[acyl-carrier-protein] transferase | 12-methyl-tetra-decanoyl-ACP + CoA <=> acyl carrier protein + fa4coa,Anteiso-C15:0 CoA Anteisopentadecanoyl-CoA | cytosol | 2.3.1.180 | B5G02_RS09485 | -
2-methylpropionyl-CoA[acyl-carrier-protein] transferase | acyl carrier protein + isobutyryl-CoA(4-) <=> 2-methylpropionyl-ACP,isobutyryl-ACP + CoA | cytosol | 2.3.1.180 | B5G02_RS09485 | -
14-methyl-pentadecanoyl-ACP[acyl-carrier-protein] transferase | 14-methyl-pentadecanoyl-ACP + CoA <=> acyl carrier protein + fa6coa,Iso-C16:0 CoA Isohexadecanoyl-CoA | cytosol | 2.3.1.180 | B5G02_RS09485 | -
15-methyl-hexa-decanoyl-ACP[acyl-carrier-protein] transferase | 15-methyl-hexa-decanoyl-ACP + CoA <=> acyl carrier protein + fa11coa, Iso-C17:0 CoA Isoheptadecanoyl-CoA | cytosol | 2.3.1.180 | B5G02_RS09485 | -
13-methyl-tetra-decanoyl-ACP[acyl-carrier-protein] transferase | 13-methyl-tetra-decanoyl-ACP + CoA <=> acyl carrier protein + fa3coa,Iso-C15:0 CoA Isopentadecanoyl-CoA | cytosol | 2.3.1.180 | B5G02_RS09485 | -
12-methyl-tridecanoyl-ACP[acyl-carrier-protein] transferase | 12-methyl-tridecanoyl-ACP + CoA <=> acyl carrier protein + fa1coa,Iso-C14:0 CoA Isotetradecanoyl-CoA | cytosol | 2.3.1.180 | B5G02_RS09485 | -
3-methylbutanoyl-CoA[acyl-carrier-protein] transferase | acyl carrier protein + Isovaleryl-CoA <=> 3-methylbutanoyl-ACP,isovaleryl-ACP + CoA | cytosol | 2.3.1.180 | B5G02_RS09485 | -
hexadecanoyl-ACP[acyl-carrier-protein] transferase | CoA + Palmitoyl-ACP (n-C16:0ACP) <=> acyl carrier protein + Palmitoyl-CoA (n-C16:0CoA) | cytosol | 2.3.1.180 | B5G02_RS09485 | -
stearyl-ACP[acyl-carrier-protein] transferase | CoA + Octadecanoyl-ACP (n-C18:0ACP) <=> acyl carrier protein + Stearoyl-CoA (n-C18:0CoA) | cytosol | 2.3.1.180 | B5G02_RS09485 | -
tetradecanoyl-ACP[acyl-carrier-protein] transferase | CoA + Myristoyl-ACP (n-C14:0ACP) <=> acyl carrier protein + Tetradecanoyl-CoA (n-C14:0CoA) | cytosol | 2.3.1.180 | B5G02_RS09485 | -
myristoyl-1-acylglycerol-3-phosphate O-acyltransferase | 1-tetradecanoyl-sn-glycerol 3-phosphate + Tetradecanoyl-CoA (n-C14:0CoA) => CoA + 1,2-ditetradecanoyl-sn-glycerol 3-phosphate | cytosol | 2.3.1.51 | B5G02_RS02770 | -
CDP-diacylglycerol synthetase (n-C14:0) | CTP + H+ + 1,2-ditetradecanoyl-sn-glycerol 3-phosphate => CDP-1,2-ditetradecanoylglycerol + Diphosphate | cytosol | 2.7.7.41 | B5G02_RS02690 | -
Phosphatidylglycerol synthase (n-C14:0) | CDP-1,2-ditetradecanoylglycerol + Glycerol 3-phosphate => CMP + H+ + Phosphatidylglycerophosphate (ditetradecanoyl, n-C14:0) | cytosol | 2.7.8.5 | B5G02_RS02945 or B5G02_RS02830 | -
stearoyl-1-acylglycerol-3-phosphate O-acyltransferase | 1-octadecanoyl-sn-glycerol 3-phosphate + Stearoyl-CoA (n-C18:0CoA) => CoA + 1,2-dioctadecanoyl-sn-glycerol 3-phosphate | cytosol | 2.3.1.51 | B5G02_RS02770 | -
cardiolipin hydrolase periplasm n C18 0 | H+ + 1,2-dioctadecanoyl-sn-glycerol 3-phosphate + Phosphatidylglycerol (dioctadecanoyl, n-C18:0) => cardiolipin (tetraoctadecanoyl, n-C18:0) + H2O | cytosol | - | - | -
stearoyl-cardiolipin synthase | 2 Phosphatidylglycerol (dioctadecanoyl, n-C18:0) <=> cardiolipin (tetraoctadecanoyl, n-C18:0) + Glycerol | cytosol | 2.7.8.- | - | -
anteisoheptadecanoyl-cardiolipin synthase | 2 Phosphatidylglycerol (14-methyl-hexadecanoyl, anteiso-C17) <=> cardiolipin (14-methyl-hexadecanoyl, anteiso-C17) + Glycerol | cytosol | 2.7.8.- | - | -
isoheptadecanoyl-cardiolipin synthase | 2 Phosphatidylglycerol (15-methyl-hexadecanoyl, iso-C17) <=> cardiolipin (15-methyl-hexadecanoyl, iso-C17) + Glycerol | cytosol | 2.7.8.- | - | -
Glycerol dehydrogenase | Glycerol + NAD+ => glycerone + H+ + NADH | cytosol | 1.1.1.6 | B5G02_RS08185 or B5G02_RS00285 | -
Glycerol Kinase | ATP + Glycerol => ADP + Glycerol 3-phosphate + H+ | cytosol | 2.7.1.30 | B5G02_RS08425 | -
glycerol-3-phosphate acyltransferase (C12:0) | Dodecanoyl-ACP (n-C12:0ACP) + Glycerol 3-phosphate => 1-acyl-sn-glycerol 3-phosphate(2-) + acyl carrier protein | cytosol | 2.3.1.15 | B5G02_RS09545 and B5G02_RS02790 | -
1-tetradecanoyl-sn-glycerol 3-phosphate O-acyltransferase (n-C12:0) | 1-acyl-sn-glycerol 3-phosphate(2-) + Dodecanoyl-ACP (n-C12:0ACP) => acyl carrier protein + 1,2-didodecanoyl-sn-glycerol 3-phosphate | cytosol | 2.3.1.51 | B5G02_RS02770 | -
CDP-diacylglycerol synthetase (n-C12:0) | CTP + H+ + 1,2-didodecanoyl-sn-glycerol 3-phosphate => CDP-1,2-didodecanoylglycerol + Diphosphate | cytosol | 2.7.7.41 | B5G02_RS02690 | -
Phosphatidylglycerol synthase (n-C12:0) | CDP-1,2-didodecanoylglycerol + Glycerol 3-phosphate => CMP + H+ + Phosphatidylglycerophosphate (didodecanoyl, n-C12:0) | cytosol | 2.7.8.5 | B5G02_RS02945 or B5G02_RS02830 | -
glycerol-3-phosphate acyltransferase (C14:0) | Glycerol 3-phosphate + Myristoyl-ACP (n-C14:0ACP) => 1-tetradecanoyl-sn-glycerol 3-phosphate + acyl carrier protein | cytosol | 2.3.1.15 | B5G02_RS02790 and B5G02_RS09545 | -
1-tetradecanoyl-sn-glycerol 3-phosphate O-acyltransferase (n-C14:0) | 1-tetradecanoyl-sn-glycerol 3-phosphate + Myristoyl-ACP (n-C14:0ACP) => acyl carrier protein + 1,2-ditetradecanoyl-sn-glycerol 3-phosphate | cytosol | 2.3.1.51 | B5G02_RS02770 | -
glycerol-3-phosphate acyltransferase (C14:1) | Glycerol 3-phosphate + cis-tetradec-7-enoyl-[acyl-carrier protein] (n-C14:1) => 1-tetradec-7-enoyl-sn-glycerol 3-phosphate + acyl carrier protein | cytosol | 2.3.1.15 | B5G02_RS09545 and B5G02_RS02790 | -
1-tetradec-7-enoyl-sn-glycerol 3-phosphate O-acyltransferase (n-C14:1) | 1-tetradec-7-enoyl-sn-glycerol 3-phosphate + cis-tetradec-7-enoyl-[acyl-carrier protein] (n-C14:1) => acyl carrier protein + 1,2-ditetradec-7-enoyl-sn-glycerol 3-phosphate | cytosol | 2.3.1.51 | B5G02_RS02770 | -
CDP-diacylglycerol synthetase (n-C14:1) | CTP + H+ + 1,2-ditetradec-7-enoyl-sn-glycerol 3-phosphate => CDP-1,2-ditetradec-7-enoylglycerol + Diphosphate | cytosol | 2.7.7.41 | B5G02_RS02690 | -
Phosphatidylglycerol synthase (n-C14:1) | CDP-1,2-ditetradec-7-enoylglycerol + Glycerol 3-phosphate => CMP + H+ + Phosphatidylglycerophosphate (ditetradec-7-enoyl, n-C14:1) | cytosol | 2.7.8.5 | B5G02_RS02945 or B5G02_RS02830 | -
glycerol-3-phosphate acyltransferase (C16:0) | Glycerol 3-phosphate + Palmitoyl-ACP (n-C16:0ACP) => 1-hexadecanoyl-sn-glycerol 3-phosphate + acyl carrier protein | cytosol | 2.3.1.15 | B5G02_RS02790 and B5G02_RS09545 | -
palmitoyl-1-acylglycerol-3-phosphate O-acyltransferase | 1-hexadecanoyl-sn-glycerol 3-phosphate + Palmitoyl-CoA (n-C16:0CoA) => CoA + 1,2-dihexadecanoyl-sn-glycerol 3-phosphate | cytosol | 2.3.1.51 | B5G02_RS02770 | -
CDP-diacylglycerol synthetase (n-C16:0) | CTP + H+ + 1,2-dihexadecanoyl-sn-glycerol 3-phosphate => CDP-1,2-dihexadecanoylglycerol + Diphosphate | cytosol | 2.7.7.41 | B5G02_RS02690 | -
Phosphatidylglycerol synthase (n-C16:0) | CDP-1,2-dihexadecanoylglycerol + Glycerol 3-phosphate => CMP + H+ + Phosphatidylglycerophosphate (dihexadecanoyl, n-C16:0) | cytosol | 2.7.8.5 | B5G02_RS02945 or B5G02_RS02830 | -
1-hexadecanoyl-sn-glycerol 3-phosphate O-acyltransferase (n-C16:0) | 1-hexadecanoyl-sn-glycerol 3-phosphate + Palmitoyl-ACP (n-C16:0ACP) => acyl carrier protein + 1,2-dihexadecanoyl-sn-glycerol 3-phosphate | cytosol | 2.3.1.51 | B5G02_RS02770 | -
glycerol-3-phosphate acyltransferase (C16:1) | Glycerol 3-phosphate + cis-hexadec-9-enoyl-[acyl-carrier protein] (n-C16:1) => 1-hexadec-9-enoyl-sn-glycerol 3-phosphate + acyl carrier protein | cytosol | 2.3.1.15 | B5G02_RS09545 and B5G02_RS02790 | -
1-hexadec-7-enoyl-sn-glycerol 3-phosphate O-acyltransferase (n-C16:1) | 1-hexadec-9-enoyl-sn-glycerol 3-phosphate + cis-hexadec-9-enoyl-[acyl-carrier protein] (n-C16:1) => acyl carrier protein + 1,2-dihexadec-9-enoyl-sn-glycerol 3-phosphate | cytosol | 2.3.1.51 | B5G02_RS02770 | -
CDP-diacylglycerol synthetase (n-C16:1) | CTP + H+ + 1,2-dihexadec-9-enoyl-sn-glycerol 3-phosphate => CDP-1,2-dihexadec-9-enoylglycerol + Diphosphate | cytosol | 2.7.7.41 | B5G02_RS02690 | -
Phosphatidylglycerol synthase (n-C16:1) | CDP-1,2-dihexadec-9-enoylglycerol + Glycerol 3-phosphate => CMP + H+ + Phosphatidylglycerophosphate (dihexadec-9-enoyl, n-C16:1) | cytosol | 2.7.8.5 | B5G02_RS02945 or B5G02_RS02830 | -
glycerol-3-phosphate acyltransferase (C18:0) | Glycerol 3-phosphate + Octadecanoyl-ACP (n-C18:0ACP) => 1-octadecanoyl-sn-glycerol 3-phosphate + acyl carrier protein | cytosol | 2.3.1.15 | B5G02_RS09545 and B5G02_RS02790 | -
1-octadecanoyl-sn-glycerol 3-phosphate O-acyltransferase (n-C18:0) | 1-octadecanoyl-sn-glycerol 3-phosphate + Octadecanoyl-ACP (n-C18:0ACP) => acyl carrier protein + 1,2-dioctadecanoyl-sn-glycerol 3-phosphate | cytosol | 2.3.1.51 | B5G02_RS02770 | -
CDP-diacylglycerol synthetase (n-C18:0) | CTP + H+ + 1,2-dioctadecanoyl-sn-glycerol 3-phosphate => CDP-1,2-dioctadecanoylglycerol + Diphosphate | cytosol | 2.7.7.41 | B5G02_RS02690 | -
Phosphatidylglycerol synthase (n-C18:0) | CDP-1,2-dioctadecanoylglycerol + Glycerol 3-phosphate => CMP + H+ + Phosphatidylglycerophosphate (dioctadecanoyl, n-C18:0) | cytosol | 2.7.8.5 | B5G02_RS02830 or B5G02_RS02945 | -
Phosphatidylserine syntase (n-C18:0) | CDP-1,2-dioctadecanoylglycerol + L-serine => CMP + H+ + phosphatidylserine (dioctadecanoyl, n-C18:0) | cytosol | 2.7.8.8 | - | -
Phosphatidylserine decarboxylase (n-C18:0) | H+ + phosphatidylserine (dioctadecanoyl, n-C18:0) => CO2 + phosphatidylethanolamine (dioctadecanoyl, n-C18:0) | cytosol | 4.1.1.65 | - | -
glycerol-3-phosphate acyltransferase (C18:1) | Glycerol 3-phosphate + cis-octadec-11-enoyl-[acyl-carrier protein] (n-C18:1) => 1-octadec-11-enoyl-sn-glycerol 3-phosphate + acyl carrier protein | cytosol | 2.3.1.15 | B5G02_RS02790 and B5G02_RS09545 | -
1-octadec-7-enoyl-sn-glycerol 3-phosphate O-acyltransferase (n-C18:1) | 1-octadec-11-enoyl-sn-glycerol 3-phosphate + cis-octadec-11-enoyl-[acyl-carrier protein] (n-C18:1) => acyl carrier protein + 1,2-dioctadec-11-enoyl-sn-glycerol 3-phosphate | cytosol | 2.3.1.51 | B5G02_RS02770 | -
CDP-diacylglycerol synthetase (n-C18:1) | CTP + H+ + 1,2-dioctadec-11-enoyl-sn-glycerol 3-phosphate => CDP-1,2-dioctadec-11-enoylglycerol + Diphosphate | cytosol | 2.7.7.41 | B5G02_RS02690 | -
Phosphatidylglycerol synthase (n-C18:1) | CDP-1,2-dioctadec-11-enoylglycerol + Glycerol 3-phosphate => CMP + H+ + Phosphatidylglycerophosphate (dioctadec-11-enoyl, n-C18:1) | cytosol | 2.7.8.5 | B5G02_RS02945 or B5G02_RS02830 | -
anteisopentadecanoyl-glycerol-3-phosphate O-acyltransferase | fa4coa,Anteiso-C15:0 CoA Anteisopentadecanoyl-CoA + Glycerol 3-phosphate + H+ => 1-anteisopentadecanoyl-sn-glycerol 3-phosphate (12-methyl-tetradecanoyl, anteiso-C15) + CoA | cytosol | 2.3.1.15 | B5G02_RS09545 and B5G02_RS02790 | -
anteisopentadecanoyl-1-acylglycerol-3-phosphate O-acyltransferase | 1-anteisopentadecanoyl-sn-glycerol 3-phosphate (12-methyl-tetradecanoyl, anteiso-C15) + fa4coa,Anteiso-C15:0 CoA Anteisopentadecanoyl-CoA => CoA + H+ + 1,2-dianteisopentadecanoyl-sn-glycerol 3-phosphate (12-methyl-tetradecanoyl, anteiso-C15) | cytosol | 2.3.1.51 | B5G02_RS02770 | -
anteisopentadecanoyl-phosphatidate cytidylyltransferase | CTP + H+ + 1,2-dianteisopentadecanoyl-sn-glycerol 3-phosphate (12-methyl-tetradecanoyl, anteiso-C15) => CDP-1,2-dianteisopentadecanoylglycerol (12-methyl-tetradecanoyl, anteiso-C15) + Diphosphate | cytosol | 2.7.7.41 | B5G02_RS02690 | -
anteisopentadecanoyl-CDPdiacylglycerolsn-glycerol-3-phosphate 3-phosphatidyltransferase | CDP-1,2-dianteisopentadecanoylglycerol (12-methyl-tetradecanoyl, anteiso-C15) + Glycerol 3-phosphate => CMP + H+ + Phosphatidylglycerophosphate (12-methyl-tetradecanoyl, anteiso-C15) | cytosol | 2.7.8.5 | B5G02_RS02945 or B5G02_RS02830 | -
anteisoheptadecanoyl-glycerol-3-phosphate O-acyltransferase | fa12coa,Anteiso-C17:0 CoA Anteisoheptadecanoyl-CoA + Glycerol 3-phosphate => 1-anteisoheptadecanoyl-sn-glycerol 3-phosphate (14-methyl-hexadecanoyl, anteiso-C17) + CoA | cytosol | 2.3.1.15 | B5G02_RS09545 and B5G02_RS02790 | -
anteisoheptadecanoyl-1-acylglycerol-3-phosphate O-acyltransferase | 1-anteisoheptadecanoyl-sn-glycerol 3-phosphate (14-methyl-hexadecanoyl, anteiso-C17) + fa12coa,Anteiso-C17:0 CoA Anteisoheptadecanoyl-CoA => CoA + 1,2-dianteisoheptadecanoyl-sn-glycerol 3-phosphate (14-methyl-hexadecanoyl, anteiso-C17) | cytosol | 2.3.1.51 | B5G02_RS02770 | -
anteisoheptadecanoyl-phosphatidate cytidylyltransferase | CTP + H+ + 1,2-dianteisoheptadecanoyl-sn-glycerol 3-phosphate (14-methyl-hexadecanoyl, anteiso-C17) => CDP-1,2-dianteisoheptadecanoylglycerol (14-methyl-hexadecanoyl, anteiso-C17) + Diphosphate | cytosol | 2.7.7.41 | B5G02_RS02690 | -
anteisoheptadecanoyl-CDPdiacylglycerolsn-glycerol-3-phosphate 3-phosphatidyltransferase | CDP-1,2-dianteisoheptadecanoylglycerol (14-methyl-hexadecanoyl, anteiso-C17) + Glycerol 3-phosphate => CMP + H+ + Phosphatidylglycerophosphate (14-methyl-hexadecanoyl, anteiso-C17) | cytosol | 2.7.8.5 | B5G02_RS02830 or B5G02_RS02945 | -
anteisoheptadecanoyl-Phosphatidylglycerophosphate phosphohydrolase | H2O + Phosphatidylglycerophosphate (14-methyl-hexadecanoyl, anteiso-C17) => Phosphatidylglycerol (14-methyl-hexadecanoyl, anteiso-C17) + phosphate | cytosol | 3.1.3.27 | - | -
anteisoheptadecanoyl-CDPdiacylglycerol-serine O-phosphatidyltransferase | CDP-1,2-dianteisoheptadecanoylglycerol (14-methyl-hexadecanoyl, anteiso-C17) + L-serine => CMP + H+ + Phosphatidylserine (14-methyl-hexadecanoyl, anteiso-C17) | cytosol | 2.7.8.8 | - | -
anteisoheptadecanoyl-phosphatidylserine decarboxylase | H+ + Phosphatidylserine (14-methyl-hexadecanoyl, anteiso-C17) => CO2 + Phosphatidylethanolamine (14-methyl-hexadecanoyl, anteiso-C17) | cytosol | 4.1.1.65 | - | -
anteisoheptadecanoyl-phosphatidic acid phosphatase | H2O + 1,2-dianteisoheptadecanoyl-sn-glycerol 3-phosphate (14-methyl-hexadecanoyl, anteiso-C17) => 1,2-Dianteisoheptadecanoyl-sn-glycerol + phosphate | cytosol | 3.1.3.4 | - | -
anteisoheptadecanoyl-UDP-glucosyltransferase (monoglucosyl) | 1,2-Dianteisoheptadecanoyl-sn-glycerol + UDPglucose <=> H+ + Monoglucosyl-1,2 dianteisoheptadecanoylglycerol + UDP | cytosol | - | - | -
anteisoheptadecanoyl-UDP-glucosyltransferase (diglucosyl) | Monoglucosyl-1,2 dianteisoheptadecanoylglycerol + UDPglucose <=> Diglucosyl-1,2 dianteisoheptadecanoylglycerol + H+ + UDP | cytosol | - | - | -
anteisoheptadecanoyl-Diacylglycerol kinase | 1,2-Dianteisoheptadecanoyl-sn-glycerol + ATP => ADP + H+ + 1,2-dianteisoheptadecanoyl-sn-glycerol 3-phosphate (14-methyl-hexadecanoyl, anteiso-C17) | cytosol | 2.7.1.107 | B5G02_RS03000 | -
isotetradecanoyl-glycerol-3-phosphate O-acyltransferase | Glycerol 3-phosphate + H+ + fa1coa,Iso-C14:0 CoA Isotetradecanoyl-CoA => 1-isotetradecanoyl-sn-glycerol 3-phosphate (12-methyl-tridecanoyl, iso-C14) + CoA | cytosol | 2.3.1.15 | B5G02_RS09545 and B5G02_RS02790 | -
isotetradecanoyl-1-acylglycerol-3-phosphate O-acyltransferase | 1-isotetradecanoyl-sn-glycerol 3-phosphate (12-methyl-tridecanoyl, iso-C14) + fa1coa,Iso-C14:0 CoA Isotetradecanoyl-CoA => CoA + H+ + 1,2-diisotetradecanoyl-sn-glycerol 3-phosphate (12-methyl-tridecanoyl, iso-C14) | cytosol | 2.3.1.51 | B5G02_RS02770 | -
isotetradecanoyl-phosphatidate cytidylyltransferase | CTP + H+ + 1,2-diisotetradecanoyl-sn-glycerol 3-phosphate (12-methyl-tridecanoyl, iso-C14) => CDP-1,2-diisotetradecanoylglycerol (12-methyl-tridecanoyl, iso-C14) + Diphosphate | cytosol | 2.7.7.41 | B5G02_RS02690 | -
isotetradecanoyl-CDPdiacylglycerolsn-glycerol-3-phosphate 3-phosphatidyltransferase | CDP-1,2-diisotetradecanoylglycerol (12-methyl-tridecanoyl, iso-C14) + Glycerol 3-phosphate => CMP + H+ + Phosphatidylglycerophosphate (12-methyltridecanoyl, iso-C14) | cytosol | 2.7.8.5 | B5G02_RS02830 or B5G02_RS02945 | -
isopentadecanoyl-glycerol-3-phosphate O-acyltransferase | Glycerol 3-phosphate + H+ + fa3coa,Iso-C15:0 CoA Isopentadecanoyl-CoA => 1-isopentadecanoyl-sn-glycerol 3-phosphate (13-methyl-tetradecanoyl, iso-C15) + CoA | cytosol | 2.3.1.15 | B5G02_RS02790 and B5G02_RS09545 | -
isopentadecanoyl-1-acylglycerol-3-phosphate O-acyltransferase | 1-isopentadecanoyl-sn-glycerol 3-phosphate (13-methyl-tetradecanoyl, iso-C15) + fa3coa,Iso-C15:0 CoA Isopentadecanoyl-CoA => CoA + H+ + 1,2-diisopentadecanoyl-sn-glycerol 3-phosphate (13-methyl-tetradecanoyl, iso-C15) | cytosol | 2.3.1.51 | B5G02_RS02770 | -
isopentadecanoyl-phosphatidate cytidylyltransferase | CTP + H+ + 1,2-diisopentadecanoyl-sn-glycerol 3-phosphate (13-methyl-tetradecanoyl, iso-C15) => CDP-1,2-diisopentadecanoylglycerol (13-methyl-tetradecanoyl, iso-C15) + Diphosphate | cytosol | 2.7.7.41 | B5G02_RS02690 | -
isopentadecanoyl-CDPdiacylglycerolsn-glycerol-3-phosphate 3-phosphatidyltransferase | CDP-1,2-diisopentadecanoylglycerol (13-methyl-tetradecanoyl, iso-C15) + Glycerol 3-phosphate => CMP + H+ + Phosphatidylglycerophosphate (13-methyltetradecanoyl, iso-C15) | cytosol | 2.7.8.5 | B5G02_RS02945 or B5G02_RS02830 | -
isohexadecanoyl-glycerol-3-phosphate O-acyltransferase | Glycerol 3-phosphate + H+ + fa6coa,Iso-C16:0 CoA Isohexadecanoyl-CoA => 1-isohexadecanoyl-sn-glycerol 3-phosphate (14-methyl-pentadecanoyl, iso-C16) + CoA | cytosol | 2.3.1.15 | B5G02_RS02790 and B5G02_RS09545 | -
isohexadecanoyl-1-acylglycerol-3-phosphate O-acyltransferase | 1-isohexadecanoyl-sn-glycerol 3-phosphate (14-methyl-pentadecanoyl, iso-C16) + fa6coa,Iso-C16:0 CoA Isohexadecanoyl-CoA => CoA + H+ + 1,2-diisohexadecanoyl-sn-glycerol 3-phosphate (14-methyl-pentadecanoyl, iso-C16) | cytosol | 2.3.1.51 | B5G02_RS02770 | -
isohexadecanoyl-phosphatidate cytidylyltransferase | CTP + H+ + 1,2-diisohexadecanoyl-sn-glycerol 3-phosphate (14-methyl-pentadecanoyl, iso-C16) => CDP-1,2-diisohexadecanoylglycerol (14-methyl-pentadecanoyl, iso-C16) + Diphosphate | cytosol | 2.7.7.41 | B5G02_RS02690 | -
isohexadecanoyl-CDPdiacylglycerolsn-glycerol-3-phosphate 3-phosphatidyltransferase | CDP-1,2-diisohexadecanoylglycerol (14-methyl-pentadecanoyl, iso-C16) + Glycerol 3-phosphate => CMP + H+ + Phosphatidylglycerophosphate (14-methylpentadecanoyl, iso-C16) | cytosol | 2.7.8.5 | B5G02_RS02830 or B5G02_RS02945 | -
isoheptadecanoyl-glycerol-3-phosphate O-acyltransferase | Glycerol 3-phosphate + fa11coa, Iso-C17:0 CoA Isoheptadecanoyl-CoA => 1-isoheptadecanoyl-sn-glycerol 3-phosphate (15-methyl-hexadecanoyl, iso-C17) + CoA | cytosol | 2.3.1.15 | B5G02_RS02790 and B5G02_RS09545 | -
isoheptadecanoyl-1-acylglycerol-3-phosphate O-acyltransferase | 1-isoheptadecanoyl-sn-glycerol 3-phosphate (15-methyl-hexadecanoyl, iso-C17) + fa11coa, Iso-C17:0 CoA Isoheptadecanoyl-CoA => CoA + 1,2-diisoheptadecanoyl-sn-glycerol 3-phosphate (15-methyl-hexadecanoyl, iso-C17) | cytosol | 2.3.1.51 | B5G02_RS02770 | -
isoheptadecanoyl-phosphatidate cytidylyltransferase | CTP + H+ + 1,2-diisoheptadecanoyl-sn-glycerol 3-phosphate (15-methyl-hexadecanoyl, iso-C17) => CDP-1,2-diisoheptadecanoylglycerol (15-methyl-hexadecanoyl, iso-C17) + Diphosphate | cytosol | 2.7.7.41 | B5G02_RS02690 | -
isoheptadecanoyl-CDPdiacylglycerolsn-glycerol-3-phosphate 3-phosphatidyltransferase | CDP-1,2-diisoheptadecanoylglycerol (15-methyl-hexadecanoyl, iso-C17) + Glycerol 3-phosphate => CMP + H+ + Phosphatidylglycerophosphate (15-methyl-hexadecanoyl, iso-C17) | cytosol | 2.7.8.5 | B5G02_RS02945 or B5G02_RS02830 | -
isoheptadecanoyl-Phosphatidylglycerophosphate phosphohydrolase | H2O + Phosphatidylglycerophosphate (15-methyl-hexadecanoyl, iso-C17) => Phosphatidylglycerol (15-methyl-hexadecanoyl, iso-C17) + phosphate | cytosol | 3.1.3.27 | - | -
isoheptadecanoyl-CDPdiacylglycerol-serine O-phosphatidyltransferase | CDP-1,2-diisoheptadecanoylglycerol (15-methyl-hexadecanoyl, iso-C17) + L-serine => CMP + H+ + Phosphatidylserine (15-methyl-hexadecanoyl, iso-C17) | cytosol | 2.7.8.8 | - | -
isoheptadecanoyl-phosphatidylserine decarboxylase | H+ + Phosphatidylserine (15-methyl-hexadecanoyl, iso-C17) => CO2 + Phosphatidylethanolamine (15-methyl-hexadecanoyl, iso-C17) | cytosol | 4.1.1.65 | - | -
isoheptadecanoyl-phosphatidic acid phosphatase | H2O + 1,2-diisoheptadecanoyl-sn-glycerol 3-phosphate (15-methyl-hexadecanoyl, iso-C17) => 1,2-Diisoheptadecanoyl-sn-glycerol + phosphate | cytosol | 3.1.3.4 | - | -
isoheptadecanoyl-Diacylglycerol kinase | 1,2-Diisoheptadecanoyl-sn-glycerol + ATP => ADP + H+ + 1,2-diisoheptadecanoyl-sn-glycerol 3-phosphate (15-methyl-hexadecanoyl, iso-C17) | cytosol | 2.7.1.107 | B5G02_RS03000 | -
glycerol-3-phosphate cytidylyltransferase | CTP + Glycerol 3-phosphate + H+ => CDPglycerol + Diphosphate | cytosol | 2.7.7.39 | - | -
Glycerol-3-Phosphate Dehydrogenase (NAD) | Glycerol 3-phosphate + NAD+ <=> Dihydroxyacetone phosphate + H+ + NADH | cytosol | 1.1.1.94 | B5G02_RS02795 | -
Alkaline Phosphatase | Dihydroxyacetone phosphate + H2O => glycerone + phosphate | cytosol | 3.1.3.1 | B5G02_RS09235 or B5G02_RS06205 | -
glycerol-3-phosphate dehydrogenase (NADP) | Glycerol 3-phosphate + NADP+ => Dihydroxyacetone phosphate + H+ + NADPH | cytosol | 1.1.1.94 | B5G02_RS02795 | -
diacylglycerol kinase (n-C12:0) | 1,2-Diacyl-sn-glycerol (didodecanoyl, n-C12:0) + ATP => ADP + H+ + 1,2-didodecanoyl-sn-glycerol 3-phosphate | cytosol | 2.7.1.107 | B5G02_RS03000 | -
diacylglycerol kinase (n-C14:0) | 1,2-Diacyl-sn-glycerol (ditetradecanoyl, n-C14:0) + ATP => ADP + H+ + 1,2-ditetradecanoyl-sn-glycerol 3-phosphate | cytosol | 2.7.1.107 | B5G02_RS03000 | -
diacylglycerol kinase (n-C14:1) | 1,2-Diacyl-sn-glycerol (ditetradec-7-enoyl, n-C14:1) + ATP => ADP + H+ + 1,2-ditetradec-7-enoyl-sn-glycerol 3-phosphate | cytosol | 2.7.1.107 | B5G02_RS03000 | -
diacylglycerol kinase (n-C16:0) | 1,2-Diacyl-sn-glycerol (dihexadecanoyl, n-C16:0) + ATP => ADP + H+ + 1,2-dihexadecanoyl-sn-glycerol 3-phosphate | cytosol | 2.7.1.107 | B5G02_RS03000 | -
diacylglycerol kinase (n-C16:1) | 1,2-Diacyl-sn-glycerol (dihexadec-9-enoyl, n-C16:1) + ATP => ADP + H+ + 1,2-dihexadec-9-enoyl-sn-glycerol 3-phosphate | cytosol | 2.7.1.107 | B5G02_RS03000 | -
diacylglycerol kinase (n-C18:0) | 1,2-Diacyl-sn-glycerol (dioctadecanoyl, n-C18:0) + ATP => ADP + H+ + 1,2-dioctadecanoyl-sn-glycerol 3-phosphate | cytosol | 2.7.1.107 | B5G02_RS03000 | -
diacylglycerol kinase (n-C18:1) | 1,2-Diacyl-sn-glycerol (dioctadec-11-enoyl, n-C18:1) + ATP => ADP + H+ + 1,2-dioctadec-11-enoyl-sn-glycerol 3-phosphate | cytosol | 2.7.1.107 | B5G02_RS03000 | -
anteisopentadecanoyl-Diacylglycerol kinase | 1,2-Dianteisopentadecanoyl-sn-glycerol + ATP => ADP + H+ + 1,2-dianteisopentadecanoyl-sn-glycerol 3-phosphate (12-methyl-tetradecanoyl, anteiso-C15) | cytosol | 2.7.1.107 | B5G02_RS03000 | -
isohexadecanoyl-Diacylglycerol kinase | 1,2-Diisohexadecanoyl-sn-glycerol + ATP => ADP + H+ + 1,2-diisohexadecanoyl-sn-glycerol 3-phosphate (14-methyl-pentadecanoyl, iso-C16) | cytosol | 2.7.1.107 | B5G02_RS03000 | -
isopentadecanoyl-Diacylglycerol kinase | 1,2-Diisopentadecanoyl-sn-glycerol + ATP => ADP + H+ + 1,2-diisopentadecanoyl-sn-glycerol 3-phosphate (13-methyl-tetradecanoyl, iso-C15) | cytosol | 2.7.1.107 | B5G02_RS03000 | -
isotetradecanoyl-Diacylglycerol kinase | 1,2-Diisotetradecanoyl-sn-glycerol + ATP => ADP + H+ + 1,2-diisotetradecanoyl-sn-glycerol 3-phosphate (12-methyl-tridecanoyl, iso-C14) | cytosol | 2.7.1.107 | B5G02_RS03000 | -

Subsystem: Glycerophospholipid metabolism